Organism: Carpinus fangiana
Source: MapMan bin assignment (PLAZA 5.0)

Component RINGLET/RLT (2):
Cfa000527 Cfa014661

Component ARID5 (2):
Cfa002934, Cfa003467

Component FHA (2):
Cfa004159, Cfa015657

MapMan bin: Chromatin organisation > nucleosome remodeling > ISWI chromatin remodeling complexes > ISWI-CRA complex
Identifier: 12.4.2.3
Parent bin: Chromatin organisation > nucleosome remodeling > ISWI chromatin remodeling complexes
Child terms with annotated genes: Chromatin organisation > nucleosome remodeling > ISWI chromatin remodeling complexes > ISWI-CRA complex > component RINGLET/RLT (2); Chromatin organisation > nucleosome remodeling > ISWI chromatin remodeling complexes > ISWI-CRA complex > component ARID5 (2); Chromatin organisation > nucleosome remodeling > ISWI chromatin remodeling complexes > ISWI-CRA complex > component FHA (2)
